Organism: Triticum turgidum
Source: MapMan bin assignment (PLAZA 5.0)

Genes assigned to this bin (6):
TRITD4Bv1G072740, TRITD2Av1G058640, TRITD4Av1G125870, TRITD2Bv1G233860, TRITD2Bv1G069160, TRITD2Av1G270620

MapMan bin: Carbohydrate metabolism > nucleotide sugar biosynthesis > UDP-L-arabinose biosynthesis > UDP-L-arabinose mutase
Identifier: 3.13.7.3
Parent bin: Carbohydrate metabolism > nucleotide sugar biosynthesis > UDP-L-arabinose biosynthesis
